CTP biosynthesis via de novo pathway in Paenibacillus lautus

Class: Pyrimidine metabolism. Proteins placed by automatic annotation (unreviewed entries).

Sub-pathway: UDP from UMP (UMPK route)
Step 1 of 1: UMP kinase (EC 2.7.4.22). Genes: pyrH (D5F53_09475, A0A1R1AVE4)
  UMP + ATP = UDP + ADP [RHEA:24400]

Sub-pathway: CTP from UDP
Step 2 of 2: CTP synthase (glutamine hydrolyzing) (EC 6.3.4.2). Genes: pyrG (D5F53_29000, A0A385TXG4)
  UTP + L-glutamine + ATP + H2O = CTP + L-glutamate + ADP + phosphate + 2 H(+) [RHEA:26426]
  L-glutamine + H2O = L-glutamate + NH4(+) [RHEA:15889]
  UTP + NH4(+) + ATP = CTP + ADP + phosphate + 2 H(+) [RHEA:16597]
